RNA processing > RNA modification > tRNA methylation > TRM7-TRM732/TRM734 tRNA cytidine/guanosine-methyltransferase complex > component TRM734
Triticum aestivum, MapMan bin assignment (PLAZA 5.0)

Identifier: 16.5.7.2.3
Parent bin: RNA processing > RNA modification > tRNA methylation > TRM7-TRM732/TRM734 tRNA cytidine/guanosine-methyltransferase complex

Genes assigned to this bin (2):
- LOC123106102 (uncharacterized LOC123106102)
- TraesCS5A03G1296600
